Phytohormone action > signalling peptides > CRP (cysteine-rich-peptide) category > GASA/GAST-peptide activity > GASA-precursor polypeptide
Trifolium pratense, MapMan bin assignment (PLAZA 5.0)

Identifier: 11.10.2.1.1
Parent bin: Phytohormone action > signalling peptides > CRP (cysteine-rich-peptide) category > GASA/GAST-peptide activity

Genes assigned to this bin (23):
TPR.G11954, TPR.G15077, TPR.G18323, TPR.G22671, TPR.G25605, TPR.G26386, TPR.G26703, TPR.G26709, TPR.G26735, TPR.G27094, TPR.G27664, TPR.G29096, TPR.G31458, TPR.G31459, TPR.G32756, TPR.G33593, TPR.G37520, TPR.G3809, TPR.G40136, TPR.G7290, TPR.G8265, TPR.G8725, TPR.G8828
